Organism: Arabidopsis thaliana
Source: MapMan bin assignment (PLAZA 5.0)

Genes assigned to this bin (1):
- Lhca5 (photosystem I light harvesting complex protein 5)

MapMan bin: Photosynthesis > photophosphorylation > photosystem I > LHC-I complex > component LHCa5
Identifier: 1.1.4.1.5
Parent bin: Photosynthesis > photophosphorylation > photosystem I > LHC-I complex
